Pyruvate metabolism - Octadecabacter sp. SW4
KEGG pathway oct00620
Organism: Octadecabacter sp. SW4 (Prokaryotes > Bacteria > Alphaproteobacteria > Octadecabacter)
Derived from the reference map by orthology, which does not show that the pathway is active here.
Class: Metabolism > Carbohydrate metabolism

## Pyruvate oxidation, pyruvate => acetyl-CoA (module M00307, complete in this genome)
1) Pyruvate + Thiamin diphosphate => 2-(alpha-Hydroxyethyl)thiamine diphosphate. Pyruvate + Thiamin diphosphate <=> 2-(alpha-Hydroxyethyl)thiamine diphosphate + CO2 (R00014, EC 1.2.4.1). Catalysed by pyruvate dehydrogenase E1 component subunit alpha: pdhA (FTO60_09250); pyruvate dehydrogenase E1 component subunit beta: FTO60_09255.
2) 2-(alpha-Hydroxyethyl)thiamine diphosphate + Enzyme N6-(lipoyl)lysine <=> [Dihydrolipoyllysine-residue acetyltransferase] S-acetyldihydrolipoyllysine + Thiamin diphosphate (R03270, EC 1.2.4.1). Catalysed by pyruvate dehydrogenase E1 component subunit alpha: pdhA; pyruvate dehydrogenase E1 component subunit beta: FTO60_09255.
3) [Dihydrolipoyllysine-residue acetyltransferase] S-acetyldihydrolipoyllysine <=> Acetyl-CoA + Enzyme N6-(dihydrolipoyl)lysine. Acetyl-CoA + Enzyme N6-(dihydrolipoyl)lysine <=> CoA + [Dihydrolipoyllysine-residue acetyltransferase] S-acetyldihydrolipoyllysine (R02569, EC 2.3.1.12). Catalysed by pyruvate dehydrogenase E2 component (dihydrolipoyllysine-residue acetyltransferase): FTO60_06205, FTO60_09260.
Alternative to steps 1-3: Pyruvate => Acetyl-CoA. Pyruvate + CoA + NAD+ <=> Acetyl-CoA + CO2 + NADH + H+ (R00209, EC 1.2.1.104). Catalysed by pyruvate dehydrogenase E1 component subunit alpha: pdhA; pyruvate dehydrogenase E1 component subunit beta: FTO60_09255; dihydrolipoyl dehydrogenase: lpdA (FTO60_02600), lpdA (FTO60_02930), lpdA (FTO60_08660); pyruvate dehydrogenase E2 component (dihydrolipoyllysine-residue acetyltransferase): FTO60_06205, FTO60_09260.
4) Enzyme N6-(dihydrolipoyl)lysine <=> Enzyme N6-(lipoyl)lysine. Enzyme N6-(dihydrolipoyl)lysine + NAD+ <=> Enzyme N6-(lipoyl)lysine + NADH + H+ (R07618, EC 1.8.1.4). Catalysed by dihydrolipoyl dehydrogenase: lpdA.

## Phosphate acetyltransferase-acetate kinase pathway, acetyl-CoA => acetate (module M00579, complete in this genome)
1) Acetyl-CoA <=> Acetyl phosphate. Acetyl-CoA + Orthophosphate <=> CoA + Acetyl phosphate (R00230, EC 2.3.1.8). Catalysed by phosphate acetyltransferase: FTO60_13805.
2) Acetyl phosphate <=> Acetate. ATP + Acetate <=> ADP + Acetyl phosphate (R00315, EC 2.7.2.1). Catalysed by acetate kinase: FTO60_13800.

## CAM (Crassulacean acid metabolism), light (module M00169, complete in this genome)
1) (S)-Malate <=> Pyruvate + CO2. (S)-Malate + NADP+ <=> Pyruvate + CO2 + NADPH + H+ (R00216, EC 1.1.1.40). Catalysed by malate dehydrogenase (oxaloacetate-decarboxylating)(NADP+): FTO60_03790, FTO60_16005.
2) Pyruvate <=> Phosphoenolpyruvate. ATP + Pyruvate + Orthophosphate <=> AMP + Phosphoenolpyruvate + Diphosphate (R00206, EC 2.7.9.1). Catalysed by pyruvate, orthophosphate dikinase: FTO60_10810.

## Further reactions
Oxaloacetate <=> (S)-Malate. (S)-Malate + NAD+ <=> Oxaloacetate + NADH + H+ (R00342, EC 1.1.1.37). Catalysed by malate dehydrogenase: mdh (FTO60_02970).
Pyruvate <=> Phosphoenolpyruvate. ATP + Pyruvate + H2O <=> AMP + Phosphoenolpyruvate + Orthophosphate (R00199, EC 2.7.9.2). Catalysed by pyruvate, water dikinase: FTO60_11255, ppsA (FTO60_11280).
Phosphoenolpyruvate => Pyruvate. ATP + Pyruvate <=> ADP + Phosphoenolpyruvate (R00200, EC 2.7.1.40). Catalysed by pyruvate kinase: pyk (FTO60_14155).
Acetate <=> Acetyl adenylate. ATP + Acetate <=> Diphosphate + Acetyl adenylate (R00316, EC 6.2.1.1). Catalysed by acetyl-CoA synthetase: acs (FTO60_05715), acsA (FTO60_06215).
Acetyl adenylate <=> Acetyl-CoA. Acetyl adenylate + CoA <=> AMP + Acetyl-CoA (R00236, EC 6.2.1.1). Catalysed by acetyl-CoA synthetase: acs, acsA.
Acetyl-CoA => Acetoacetyl-CoA. 2 Acetyl-CoA <=> CoA + Acetoacetyl-CoA (R00238, EC 2.3.1.9). Catalysed by acetyl-CoA C-acetyltransferase: FTO60_00115, FTO60_03860, FTO60_14490.
Acetyl-CoA => (S)-Malate. (S)-Malate + CoA <=> Acetyl-CoA + H2O + Glyoxylate (R00472, EC 2.3.3.9). Catalysed by malate synthase: FTO60_05510.
Pyruvate => Oxaloacetate. ATP + Pyruvate + HCO3- <=> ADP + Orthophosphate + Oxaloacetate (R00344, EC 6.4.1.1). Catalysed by pyruvate carboxylase: FTO60_05185.
Acetyl-CoA => Malonyl-CoA. ATP + Acetyl-CoA + HCO3- <=> ADP + Orthophosphate + Malonyl-CoA (R00742, EC 6.4.1.2). Catalysed by acetyl-CoA carboxylase, biotin carboxylase subunit: accC (FTO60_05700); acetyl-CoA carboxylase carboxyl transferase subunit alpha: FTO60_14200; acetyl-CoA carboxylase carboxyl transferase subunit beta: FTO60_00615; acetyl-CoA carboxylase biotin carboxyl carrier protein: accB (FTO60_05705).
Acetyl-CoA => alpha-Isopropylmalate. alpha-Isopropylmalate + CoA <=> Acetyl-CoA + 3-Methyl-2-oxobutanoic acid + H2O (R01213, EC 2.3.3.13). Catalysed by 2-isopropylmalate synthase: FTO60_03300, FTO60_08150.
(R)-Lactate <=> Pyruvate. (R)-Lactate + NAD+ <=> Pyruvate + NADH + H+ (R00704, EC 1.1.1.28). Catalysed by D-lactate dehydrogenase: FTO60_08860.
Oxaloacetate <=> Phosphoenolpyruvate. ATP + Oxaloacetate <=> ADP + Phosphoenolpyruvate + CO2 (R00341, EC 4.1.1.49). Catalysed by phosphoenolpyruvate carboxykinase (ATP): FTO60_01350.
Phosphoenolpyruvate => Pyruvate. Nucleoside triphosphate + Pyruvate <=> NDP + Phosphoenolpyruvate (R02320, EC 2.7.1.40). Catalysed by pyruvate kinase: pyk.
(S)-Malate <=> Fumarate. (S)-Malate <=> Fumarate + H2O (R01082, EC 4.2.1.2). Catalysed by fumarate hydratase, class II: fumC (FTO60_06830).
(S)-Lactate => Pyruvate. (S)-Lactate + 2 Ferricytochrome c <=> Pyruvate + 2 Ferrocytochrome c + 2 H+ (R00196, EC 1.1.2.3). Catalysed by L-lactate dehydrogenase (cytochrome): FTO60_05190, FTO60_12555.
Acetaldehyde <=> Acetyl-CoA. Acetaldehyde + CoA + NAD+ <=> Acetyl-CoA + NADH + H+ (R00228, EC 1.2.1.10). Catalysed by acetaldehyde dehydrogenase: FTO60_10565.
Acetaldehyde <=> Acetate. Acetaldehyde + NAD+ + H2O <=> Acetate + NADH + H+ (R00710, EC 1.2.1.3). Catalysed by aldehyde dehydrogenase (NAD+): FTO60_02850, FTO60_10185, FTO60_15085.
Ethanol <=> Acetaldehyde. Ethanol + NAD+ <=> Acetaldehyde + NADH + H+ (R00754, EC 1.1.1.1). Catalysed by S-(hydroxymethyl)glutathione dehydrogenase / alcohol dehydrogenase: FTO60_00525; alcohol dehydrogenase, propanol-preferring: FTO60_06190.
(R)-S-Lactoylglutathione => (R)-Lactate. (R)-S-Lactoylglutathione + H2O <=> Glutathione + (R)-Lactate (R01736, EC 3.1.2.6). Catalysed by hydroxyacylglutathione hydrolase: gloB (FTO60_13225).
(R)-Lactaldehyde <=> Methylglyoxal. (R)-Lactaldehyde + NAD+ <=> Methylglyoxal + NADH + H+ (R02527, EC 1.1.1.79). Catalysed by glyoxylate/hydroxypyruvate reductase: FTO60_03270.
(R)-S-Lactoylglutathione <=> Methylglyoxal. (R)-S-Lactoylglutathione <=> Glutathione + Methylglyoxal (R02530, EC 4.4.1.5). Catalysed by lactoylglutathione lyase: FTO60_04720.

## Compounds on the reference map, across all species
Pyruvate; Acetyl-CoA; Acetate; Oxaloacetate; Succinate; Formate; Thiamin diphosphate; Phosphoenolpyruvate; Malonyl-CoA; Acetaldehyde; Fumarate; (S)-Malate; (S)-Lactate; Acetyl phosphate; (R)-Lactate; Acetoacetyl-CoA; (S)-Lactaldehyde; Ethanol; Methylglyoxal; (R)-Lactaldehyde; (R)-2-Hydroxybutane-1,2,4-tricarboxylate; (R)-2-Ethylmalate; alpha-Isopropylmalate; Acetylenedicarboxylate; (R)-S-Lactoylglutathione; 2-Hydroxyethylenedicarboxylate; 2-(alpha-Hydroxyethyl)thiamine diphosphate; Acetyl adenylate; 2-Propylmalate; Enzyme N6-(lipoyl)lysine; Enzyme N6-(dihydrolipoyl)lysine; [Dihydrolipoyllysine-residue acetyltransferase] S-acetyldihydrolipoyllysine

## Modules complete in this genome
Phosphate acetyltransferase-acetate kinase pathway, acetyl-CoA => acetate (M00579)
Pyruvate oxidation, pyruvate => acetyl-CoA (M00307)
CAM (Crassulacean acid metabolism), light (M00169)

## Related pathways
Glycolysis / Gluconeogenesis; Citrate cycle (TCA cycle); Fatty acid biosynthesis; Alanine, aspartate and glutamate metabolism; Glycine, serine and threonine metabolism; Valine, leucine and isoleucine biosynthesis; Lysine biosynthesis; Glyoxylate and dicarboxylate metabolism; Propanoate metabolism; Butanoate metabolism; Nicotinate and nicotinamide metabolism
